Organism: Dyella psychrodurans. Proteins placed by automatic annotation (unreviewed entries).

Sub-pathway: pyridoxine 5'-phosphate from D-erythrose 4-phosphate
Step 3 of 5: phosphoserine transaminase (EC 2.6.1.52). Genes: serC (DWU99_01640, A0A370XC89)
  4-(phosphooxy)-L-threonine + 2-oxoglutarate = (R)-3-hydroxy-2-oxo-4-phosphooxybutanoate + L-glutamate [RHEA:16573]
  O-phospho-L-serine + 2-oxoglutarate = 3-phosphooxypyruvate + L-glutamate [RHEA:14329]
Step 4 of 5: 4-hydroxythreonine-4-phosphate dehydrogenase (EC 1.1.1.262). Genes: pdxA (DWU99_06615, A0A370XAB1)
  4-(phosphooxy)-L-threonine + NAD(+) = 3-amino-2-oxopropyl phosphate + CO2 + NADH [RHEA:32275]
Step 5 of 5: pyridoxine 5'-phosphate synthase (EC 2.6.99.2). Genes: pdxJ (DWU99_17715, A0A370WZQ9)
  3-amino-2-oxopropyl phosphate + 1-deoxy-D-xylulose 5-phosphate = pyridoxine 5'-phosphate + phosphate + 2 H2O + H(+) [RHEA:15265]

Pathway: pyridoxine 5'-phosphate biosynthesis (cofactor biosynthesis) in Dyella psychrodurans.
